CDP-diacylglycerol biosynthesis in Paramagnetospirillum caucaseum

Class: Phospholipid metabolism. Proteins placed by automatic annotation (unreviewed entries).

Sub-pathway: CDP-diacylglycerol from sn-glycerol 3-phosphate
Step 3 of 3: phosphatidate cytidylyltransferase (EC 2.7.7.41). Genes: H261_06249 (M2Z8Y6)
  a 1,2-diacyl-sn-glycero-3-phosphate + CTP + H(+) = a CDP-1,2-diacyl-sn-glycerol + diphosphate [RHEA:16229]
